Tryptophan metabolism - Mahella australiensis
KEGG pathway mas00380
Organism: Mahella australiensis (Prokaryotes > Bacteria > Clostridia > Mahella)
The steps and any description are KEGG's general ones. This genome's genes are matched to them by orthology.
Class: Metabolism > Amino acid metabolism

[Reactions]
* L-Formylkynurenine => L-Kynurenine. L-Formylkynurenine + H2O <=> Formate + L-Kynurenine (R01959, EC 3.5.1.9). Catalysed by arylformamidase: Mahau_0325.
* Indole-3-acetaldehyde => Indole-3-acetate. Indole-3-acetaldehyde + NAD+ + H2O <=> Indole-3-acetate + NADH + H+ (R02678, EC 1.2.1.3). Catalysed by aldehyde dehydrogenase (NAD+): Mahau_2111.
* Formylanthranilate => Anthranilate. Formylanthranilate + H2O <=> Formate + Anthranilate (R00988, EC 3.5.1.9). Catalysed by arylformamidase: Mahau_0325.
* 5-Hydroxy-N-formylkynurenine => 5-Hydroxykynurenine. 5-Hydroxy-N-formylkynurenine + H2O <=> 5-Hydroxykynurenine + Formate (R04911, EC 3.5.1.9). Catalysed by arylformamidase: Mahau_0325.
* 5-Hydroxyindoleacetaldehyde => 5-Hydroxyindoleacetate. 5-Hydroxyindoleacetaldehyde + NAD+ + H2O <=> 5-Hydroxyindoleacetate + H+ + NADH (R04903, EC 1.2.1.3). Catalysed by aldehyde dehydrogenase (NAD+): Mahau_2111.
